One subsystem of phaeogem Undaria pinnatifida, a genome-scale metabolic model of Undaria pinnatifida: 4 reactions and 16 genes.

- vitamin K 2,3-epoxide + a protein with reduced L-cysteine residues -> phylloquinone + H2O + a protein with a disulfide bond in the cytosol. 2-Methyl-3-phytyl-1,4-naphthoquinone:oxidized-dithiothreitol, encoded by (UNPIN3443CG0010 and UNPIN2949CG0010 and UNPIN0391CG0180) or (UNPIN0288CG0110 and UNPIN0288CG0120).
- NAD(P)H + phylloquinone + H+ -> NAD(P)+ + phylloquinol in the cytosol. RXN-19671, encoded by (UNPIN0021CG0340) or (UNPIN0288CG0110 and UNPIN0288CG0120).
- CO2 + a [protein]-α-L-glutamate + phylloquinol + dioxygen -> a [protein] 4-carboxy-L-glutamate + vitamin K 2,3-epoxide + H+ + H2O in the cytosol. gamma-glutamyl carboxylase, encoded by (predicted_SJ09064_vs_LG25) or (predicted_M_pyrifera_M_contig914_21181_1_vs_LG25) or (predicted_D_herbacea_M_contig103_511_1_vs_LG25) or (predicted_L_digitata_M_contig4542_5_1_vs_LG25) or (predicted_Ecto_sp8_S_contig16886_6440_1_vs_LG25) or (predicted_Ecto_sp13_S_contig1020_224_1_vs_LG25) or (predicted_E_fasciculatus_M_contig22_7424_1_vs_LG25) or (predicted_Ecto_sp8_S_contig16283_5981_1_vs_LG25) or (predicted_Ecto_sp1_M_contig2442_6539_1_vs_LG25) or (predicted_S_promiscuus_M_contig7_17479_1_vs_LG25).
- phylloquinone + a protein with reduced L-cysteine residues -> phylloquinol + a protein with a disulfide bond in the cytosol. RXN-19672, encoded by UNPIN3443CG0010 and UNPIN2949CG0010 and UNPIN0391CG0180.

Genes: UNPIN3443CG0010, UNPIN2949CG0010, UNPIN0391CG0180, UNPIN0288CG0110, UNPIN0288CG0120, predicted_SJ09064_vs_LG25, predicted_M_pyrifera_M_contig914_21181_1_vs_LG25, predicted_D_herbacea_M_contig103_511_1_vs_LG25, predicted_L_digitata_M_contig4542_5_1_vs_LG25, predicted_Ecto_sp8_S_contig16886_6440_1_vs_LG25, predicted_Ecto_sp13_S_contig1020_224_1_vs_LG25, predicted_E_fasciculatus_M_contig22_7424_1_vs_LG25, predicted_Ecto_sp8_S_contig16283_5981_1_vs_LG25, predicted_Ecto_sp1_M_contig2442_6539_1_vs_LG25, predicted_S_promiscuus_M_contig7_17479_1_vs_LG25, UNPIN0021CG0340

Subsystem: vitamin K-epoxide cycle